KBase model GCF_000022385.1: Alanine, aspartate and glutamate metabolism
Organism: Saccharolobus islandicus L.S.2.15
13 reactions and 15 genes.
The model file names no subsystems; reactions are grouped by the subsystem or pathway that their identifiers have in BiGG, VMH, KEGG or MetaCyc, so a group may be only a fragment of its pathway.

reaction | equation | compartment | EC | gene rule | PMID
rxn00262_c0: L-Aspartic acid:oxygen oxidoreductase (deaminating) | H2O + O2 + L-Aspartate -> NH3 + H2O2 + Oxaloacetate | cytosol | 1.4.3.16, 1.4.3.2 | LS215_RS06480 | -
rxn00260_c0: L-Aspartate:2-oxoglutarate aminotransferase | 2-Oxoglutarate + L-Aspartate <-> L-Glutamate + Oxaloacetate | cytosol | 2.6.1.1 | LS215_RS12005 and LS215_RS06970 and LS215_RS05675 | -
rxn00555_c0: L-glutamine:D-fructose-6-phosphate isomerase (deaminating) | L-Glutamine + D-fructose-6-phosphate <-> L-Glutamate + D-Glucosamine phosphate | cytosol | 2.6.1.16 | glmS and glmS | -
rxn00503_c0: (S)-1-pyrroline-5-carboxylate:NAD+ oxidoreductase | 2 H2O + NAD + 1-Pyrroline-5-carboxylate <-> NADH + L-Glutamate + H+ | cytosol | 1.5.1.12 | LS215_RS02150 | -
rxn00182_c0: L-Glutamate:NAD+ oxidoreductase (deaminating) | H2O + NAD + L-Glutamate <-> NADH + NH3 + 2-Oxoglutarate + H+ | cytosol | 1.4.1.2, 1.4.1.3, 1.4.1.4 | LS215_RS04550 | -
rxn00184_c0: L-Glutamate:NADP+ oxidoreductase (deaminating) | H2O + NADP + L-Glutamate <-> NADPH + NH3 + 2-Oxoglutarate + H+ | cytosol | 1.4.1.3, 1.4.1.4 | LS215_RS04550 | -
rxn00085_c0: L-Glutamate:NADP+ oxidoreductase (transaminating) | NADP + 2 L-Glutamate <-> NADPH + 2-Oxoglutarate + L-Glutamine + H+ | cytosol | 1.4.1.13 | LS215_RS07750 and LS215_RS07755 | -
rxn00189_c0: L-Glutamine amidohydrolase | H2O + L-Glutamine -> NH3 + L-Glutamate | cytosol | 3.5.1.2, 3.5.1.38, 6.3.5.4 | LS215_RS14745 | -
rxn00187_c0: L-Glutamate:ammonia ligase (ADP-forming) | ATP + NH3 + L-Glutamate -> ADP + Phosphate + L-Glutamine + H+ | cytosol | 6.3.1.2 | LS215_RS01280 and glnA and LS215_RS14535 | -
rxn00191_c0: L-Alanine:2-oxoglutarate aminotransferase | Pyruvate + L-Glutamate -> 2-Oxoglutarate + L-Alanine | cytosol | 2.6.1.2 | - | -
rxn01434_c0: L-Citrulline:L-aspartate ligase (AMP-forming) | ATP + L-Aspartate + Citrulline <-> PPi + AMP + 2 H+ + L-Argininosuccinate | cytosol | 6.3.4.5 | LS215_RS07955 | -
rxn00802_c0: 2-(Nomega-L-arginino)succinate arginine-lyase (fumarate-forming) | L-Argininosuccinate <-> L-Arginine + Fumarate | cytosol | 4.3.2.1 | argH | -
rxn00340_c0: L-Aspartate:ammonia ligase (AMP-forming) | ATP + NH3 + L-Aspartate -> PPi + AMP + 2 H+ + L-Asparagine | cytosol | 6.3.1.1, 6.3.5.4 | - | -

Genes: LS215_RS06480, argH, glmS, LS215_RS02150, LS215_RS04550, LS215_RS01280, glnA, LS215_RS14535, LS215_RS14745, LS215_RS12005, LS215_RS06970, LS215_RS05675, LS215_RS07955, LS215_RS07750, LS215_RS07755